Pathway: Alanine, aspartate and glutamate metabolism - Mycolicibacterium duvalii
KEGG pathway mdu00250
Organism: Mycolicibacterium duvalii (Prokaryotes > Bacteria > Actinomycetota > Mycolicibacterium)
The steps and any description are KEGG's general ones. This genome's genes are matched to them by orthology.
Only part of this genome's gene assignments is listed here.
Class: Metabolism > Amino acid metabolism

[GABA (gamma-Aminobutyrate) shunt (module M00027, complete in this genome)]
1. L-Glutamate => 4-Aminobutanoate. L-Glutamate <=> 4-Aminobutanoate + CO2 (R00261, EC 4.1.1.15). Catalysed by glutamate decarboxylase: gadB (MDUV_32870).
2. 4-Aminobutanoate <=> Succinate semialdehyde. 4-Aminobutanoate + 2-Oxoglutarate <=> Succinate semialdehyde + L-Glutamate (R01648, EC 2.6.1.19). Catalysed by 4-aminobutyrate aminotransferase / (S)-3-amino-2-methylpropionate transaminase / 5-aminovalerate transaminase: gabT (MDUV_17580).
3. Succinate semialdehyde => Succinate. Succinate semialdehyde + NAD+ + H2O <=> Succinate + NADH + H+ (R00713, EC 1.2.1.16). Catalysed by succinate-semialdehyde dehydrogenase / glutarate-semialdehyde dehydrogenase: MDUV_02720. Alternatively: Succinate semialdehyde + NADP+ + H2O <=> Succinate + NADPH + H+ (R00714, EC 1.2.1.16, 1.2.1.79). Catalysed by succinate-semialdehyde dehydrogenase / glutarate-semialdehyde dehydrogenase: MDUV_02720.

[Further reactions]
- L-Glutamate <=> Ammonia + 2-Oxoglutarate. L-Glutamate + NAD+ + H2O <=> 2-Oxoglutarate + Ammonia + NADH + H+ (R00243, EC 1.4.1.2). Catalysed by glutamate dehydrogenase: gdh (MDUV_06020).
- L-Glutamate => L-Glutamine. ATP + L-Glutamate + Ammonia <=> ADP + Orthophosphate + L-Glutamine (R00253, EC 6.3.1.2). Catalysed by glutamine synthetase: glnA_1 (MDUV_08440), glnA_2 (MDUV_08480), glnA_3 (MDUV_12360), MDUV_22400.
- L-Glutamine => Ammonia + L-Glutamate. L-Glutamine + H2O <=> L-Glutamate + Ammonia (R00256, EC 3.5.1.2, 6.3.5.5). Catalysed by glutaminase: MDUV_03550; carbamoyl-phosphate synthase large subunit: carB (MDUV_16910); carbamoyl-phosphate synthase small subunit: carA (MDUV_16920); phosphoribosylformylglycinamidine synthase subunit PurQ / glutaminase: purQ (MDUV_50700).
- L-Glutamine => Carbamoyl phosphate. 2 ATP + L-Glutamine + HCO3- + H2O <=> 2 ADP + Orthophosphate + L-Glutamate + Carbamoyl phosphate (R00575, EC 6.3.5.5). Catalysed by carbamoyl-phosphate synthase large subunit: carB; carbamoyl-phosphate synthase small subunit: carA.
- L-Glutamine => D-Glucosamine 6-phosphate. L-Glutamine + D-Fructose 6-phosphate <=> L-Glutamate + D-Glucosamine 6-phosphate (R00768, EC 2.6.1.16). Catalysed by glutamine---fructose-6-phosphate transaminase (isomerizing): glmS_1 (MDUV_32910), glmS_2 (MDUV_49450).
- L-Glutamine => 5-Phosphoribosylamine. 5-Phosphoribosylamine + Diphosphate + L-Glutamate <=> L-Glutamine + 5-Phospho-alpha-D-ribose 1-diphosphate + H2O (R01072, EC 2.4.2.14). Catalysed by amidophosphoribosyltransferase: purF (MDUV_50800).
- L-Alanine <=> Pyruvate. L-Alanine + 2-Oxoglutarate <=> Pyruvate + L-Glutamate (R00258, EC 2.6.1.2). Catalysed by alanine-synthesizing transaminase: MDUV_39220.
- Pyruvate => L-Alanine. L-Alanine + NAD+ + H2O <=> Pyruvate + Ammonia + NADH + H+ (R00396, EC 1.4.1.1). Catalysed by alanine dehydrogenase: ald (MDUV_21910).
- L-Aspartate => Oxaloacetate. L-Aspartate + H2O + Oxygen <=> Oxaloacetate + Ammonia + Hydrogen peroxide (R00357, EC 1.4.3.16). Catalysed by L-aspartate oxidase: nadB (MDUV_15490).
- L-Asparagine => L-Aspartate. L-Asparagine + H2O <=> L-Aspartate + Ammonia (R00485, EC 3.5.1.1). Catalysed by L-asparaginase: ansA (MDUV_15830).
- L-Aspartate <=> L-Asparagine. ATP + L-Aspartate + L-Glutamine + H2O <=> AMP + Diphosphate + L-Asparagine + L-Glutamate (R00578, EC 6.3.5.4). Catalysed by asparagine synthase (glutamine-hydrolysing): asnB_1 (MDUV_08660), asnB_2 (MDUV_22410).
- L-Aspartate => N6-(1,2-Dicarboxyethyl)-AMP. GTP + IMP + L-Aspartate <=> GDP + Orthophosphate + N6-(1,2-Dicarboxyethyl)-AMP (R01135, EC 6.3.4.4). Catalysed by adenylosuccinate synthase: purA (MDUV_38780).
- N6-(1,2-Dicarboxyethyl)-AMP => Fumarate. N6-(1,2-Dicarboxyethyl)-AMP <=> Fumarate + AMP (R01083, EC 4.3.2.2). Catalysed by adenylosuccinate lyase: purB (MDUV_50580).
- L-Aspartate => N-Carbamoyl-L-aspartate. Carbamoyl phosphate + L-Aspartate <=> Orthophosphate + N-Carbamoyl-L-aspartate (R01397, EC 2.1.3.2). Catalysed by aspartate carbamoyltransferase catalytic subunit: pyrB (MDUV_16950).
- L-Aspartate => N-(L-Arginino)succinate. ATP + L-Citrulline + L-Aspartate <=> AMP + Diphosphate + N-(L-Arginino)succinate (R01954, EC 6.3.4.5). Catalysed by argininosuccinate synthase: argG (MDUV_14580).
- N-(L-Arginino)succinate => Fumarate. N-(L-Arginino)succinate <=> Fumarate + L-Arginine (R01086, EC 4.3.2.1). Catalysed by argininosuccinate lyase: argH (MDUV_14570).

[Modules complete in this genome]
- GABA (gamma-Aminobutyrate) shunt (M00027)
